Organism: Cucumis sativus
Source: MapMan bin assignment (MapMan store resource 536)

Genes assigned to this bin (1):
- csav3_3g003860

MapMan bin: Cell division > plastid division > thylakoid organisation > regulatory protein (EMB1303)
Identifier: 13.5.3.8
Parent bin: Cell division > plastid division > thylakoid organisation
